Protoporphyrin-IX biosynthesis in Mesorhizobium delmotii

Class: Porphyrin-containing compound metabolism. Proteins placed by automatic annotation (unreviewed entries).

Sub-pathway: 5-aminolevulinate from glycine
Step 1 of 1: 5-aminolevulinate synthase (EC 2.3.1.37). Genes: hemA (BQ8482_110889, A0A2P9ACW5), hemA (BQ8482_160062, A0A2P9AHK1)
  succinyl-CoA + glycine + H(+) = 5-aminolevulinate + CO2 + CoA [RHEA:12921]

Sub-pathway: coproporphyrinogen-III from 5-aminolevulinate
Step 1 of 4: porphobilinogen synthase (EC 4.2.1.24). Genes: hemB (BQ8482_120059, A0A2P9AFU0)
  2 5-aminolevulinate = porphobilinogen + 2 H2O + H(+) [RHEA:24064]
Step 2 of 4: hydroxymethylbilane synthase (EC 2.5.1.61). Genes: hemC (BQ8482_20250, A0A2P9AKJ2)
  4 porphobilinogen + H2O = hydroxymethylbilane + 4 NH4(+) [RHEA:13185]
Step 3 of 4: uroporphyrinogen-III synthase (EC 4.2.1.75). Genes: BQ8482_20251 (A0A2P9AKG1)
  hydroxymethylbilane = uroporphyrinogen III + H2O [RHEA:18965]
Step 4 of 4: uroporphyrinogen decarboxylase (EC 4.1.1.37). Genes: hemE (BQ8482_20086, A0A2P9AJZ8)
  uroporphyrinogen III + 4 H(+) = coproporphyrinogen III + 4 CO2 [RHEA:19865]

Sub-pathway: protoporphyrinogen-IX from coproporphyrinogen-III (AdoMet route)
Step 1 of 1: coproporphyrinogen dehydrogenase (EC 1.3.98.3). Genes: hemN (BQ8482_220066, A0A2P9AL61), hemN (BQ8482_220217, A0A2P9ALP6)
  coproporphyrinogen III + 2 S-adenosyl-L-methionine = protoporphyrinogen IX + 2 5'-deoxyadenosine + 2 L-methionine + 2 CO2 [RHEA:15425]

Sub-pathway: protoporphyrin-IX from protoporphyrinogen-IX
Step 1 of 1. Genes: BQ8482_20087 (A0A2P9AK04)
  protoporphyrinogen IX + 3 A = protoporphyrin IX + 3 AH2 [RHEA:62000]
